Polyamine metabolism > polyamine degradation > FAD-dependent polyamine oxidase activities > polyamine oxidase (PAO5)
Eucalyptus grandis, MapMan bin assignment (PLAZA 5.0)

Identifier: 8.5.2.3
Parent bin: Polyamine metabolism > polyamine degradation > FAD-dependent polyamine oxidase activities

Genes assigned to this bin (1):
- LOC104436487 (probable polyamine oxidase 5)
